Arachidonic acid metabolism - Sorangium cellulosum So0157-2
KEGG pathway scu00590
Organism: Sorangium cellulosum So0157-2 (Prokaryotes > Bacteria > Myxococcota > Sorangium)
Genes are placed on KEGG's reference pathway by orthology. The organism may not use every step.
Class: Metabolism > Lipid metabolism

[Reactions]
* Prostaglandin E2 => Prostaglandin F2alpha. Prostaglandin F2alpha + NADP+ <=> Prostaglandin E2 + NADPH + H+ (R02581, EC 1.1.1.184, 1.1.1.189). Catalysed by carbonyl reductase 1: SCE1572_17400, SCE1572_20305.
* Arachidonate => 15(S)-HPETE. Arachidonate + Oxygen <=> 15(S)-HPETE (R01593, EC 1.13.11.33). Catalysed by arachidonate 15-lipoxygenase: SCE1572_24150, SCE1572_27890.
